Organism: Setaria viridis
Source: MapMan bin assignment (PLAZA 5.0)

Genes assigned to this bin (1):
- LOC117836573 (uncharacterized LOC117836573)

MapMan bin: RNA processing > organelle machinery > RNA modification > tRNA modification > MnmA pathway > tRNA thiouridylase
Identifier: 16.11.3.1.1.1
Parent bin: RNA processing > organelle machinery > RNA modification > tRNA modification > MnmA pathway
